A KEGG organism pathway
Organism: Streptomyces tirandamycinicus (Prokaryotes > Bacteria > Actinomycetota > Streptomyces)
Genes are placed on KEGG's reference pathway by orthology. The organism may not use every step.

Reaction sequence 1:
Step 1: L-Aspartate => 4-Phospho-L-aspartate. ATP + L-Aspartate <=> ADP + 4-Phospho-L-aspartate (R00480, EC 2.7.2.4). Catalysed by aspartate kinase: DDW44_15970.
Step 2: 4-Phospho-L-aspartate => L-Aspartate 4-semialdehyde. L-Aspartate 4-semialdehyde + Orthophosphate + NADP+ <=> 4-Phospho-L-aspartate + NADPH + H+ (R02291, EC 1.2.1.11). Catalysed by aspartate-semialdehyde dehydrogenase: DDW44_08485, DDW44_15975.
Step 3: L-Aspartate 4-semialdehyde => (2S,4S)-4-Hydroxy-2,3,4,5-tetrahydrodipicolinate. L-Aspartate 4-semialdehyde + Pyruvate <=> (2S,4S)-4-Hydroxy-2,3,4,5-tetrahydrodipicolinate + H2O (R10147, EC 4.3.3.7). Catalysed by 4-hydroxy-tetrahydrodipicolinate synthase: dapA (DDW44_02780), DDW44_20855, DDW44_22955.
Step 4: (2S,4S)-4-Hydroxy-2,3,4,5-tetrahydrodipicolinate => 2,3,4,5-Tetrahydrodipicolinate. 2,3,4,5-Tetrahydrodipicolinate + NAD+ + H2O <=> (2S,4S)-4-Hydroxy-2,3,4,5-tetrahydrodipicolinate + NADH + H+ (R04198, EC 1.17.1.8). Catalysed by 4-hydroxy-tetrahydrodipicolinate reductase: DDW44_22930. Alternatively: 2,3,4,5-Tetrahydrodipicolinate + NADP+ + H2O <=> (2S,4S)-4-Hydroxy-2,3,4,5-tetrahydrodipicolinate + NADPH + H+ (R04199, EC 1.17.1.8). Catalysed by 4-hydroxy-tetrahydrodipicolinate reductase: DDW44_22930.
Step 5: 2,3,4,5-Tetrahydrodipicolinate => N-Succinyl-2-L-amino-6-oxoheptanedioate. Succinyl-CoA + 2,3,4,5-Tetrahydrodipicolinate + H2O <=> CoA + N-Succinyl-2-L-amino-6-oxoheptanedioate (R04365, EC 2.3.1.117). Catalysed by 2,3,4,5-tetrahydropyridine-2,6-dicarboxylate N-succinyltransferase: dapD (DDW44_02790).
Step 6: N-Succinyl-2-L-amino-6-oxoheptanedioate <=> N-Succinyl-LL-2,6-diaminoheptanedioate. N-Succinyl-LL-2,6-diaminoheptanedioate + 2-Oxoglutarate <=> N-Succinyl-2-L-amino-6-oxoheptanedioate + L-Glutamate (R04475, EC 2.6.1.17). Catalysed by acetylornithine/N-succinyldiaminopimelate aminotransferase: DDW44_01970; N-succinyldiaminopimelate aminotransferase: DDW44_05400.
Step 7: N-Succinyl-LL-2,6-diaminoheptanedioate => LL-2,6-Diaminoheptanedioate. N-Succinyl-LL-2,6-diaminoheptanedioate + H2O <=> Succinate + LL-2,6-Diaminoheptanedioate (R02734, EC 3.5.1.18). Catalysed by succinyl-diaminopimelate desuccinylase: DDW44_06270, DDW44_19970.
Step 8: LL-2,6-Diaminoheptanedioate <=> meso-2,6-Diaminoheptanedioate (R02735, EC 5.1.1.7). Catalysed by diaminopimelate epimerase: DDW44_23215.
Step 9: meso-2,6-Diaminoheptanedioate => L-Lysine. meso-2,6-Diaminoheptanedioate <=> L-Lysine + CO2 (R00451, EC 4.1.1.20). Catalysed by diaminopimelate decarboxylase: DDW44_01315, DDW44_11745, lysA (DDW44_20950), DDW44_23835, DDW44_29215.

Reaction sequence 2 (genes listed for only part of it):
Step 1: L-2-Aminoadipate => LysW-gamma-L-alpha-aminoadipate. L-2-Aminoadipate + alpha-Aminoadipate carrier protein LysW + ATP <=> LysW-gamma-L-alpha-aminoadipate + ADP + Orthophosphate (R09775, EC 6.3.2.43). Catalysed by [lysine-biosynthesis-protein LysW]---L-2-aminoadipate ligase: DDW44_16565.
Step 2: LysW-gamma-L-alpha-aminoadipate => LysW-gamma-L-alpha-aminoadipyl 6-phosphate. LysW-gamma-L-alpha-aminoadipate + ATP <=> LysW-gamma-L-alpha-aminoadipyl 6-phosphate + ADP (R09776, EC 2.7.2.17). Catalysed by [amino group carrier protein]-L-2-aminoadipate/L-glutamate 6-kinase: DDW44_16555.
Step 3: LysW-gamma-L-alpha-aminoadipyl 6-phosphate => LysW-gamma-L-alpha-aminoadipate 6-semialdehyde. LysW-gamma-L-alpha-aminoadipyl 6-phosphate + NADPH + H+ <=> LysW-gamma-L-alpha-aminoadipate 6-semialdehyde + NADP+ + Orthophosphate (R09777, EC 1.2.1.103). Catalysed by [amino group carrier protein]-6-phospho-L-2-aminoadipate/5-phospho-L-glutamate reductase: argC (DDW44_16560).
Step 4: LysW-gamma-L-alpha-aminoadipate 6-semialdehyde => LysW-gamma-L-lysine. Reaction R09778. No gene is listed for this step.
Step 5: LysW-gamma-L-lysine => L-Lysine. Reaction R09779. No gene is listed for this step.

Further reactions:
2-Oxoadipate <=> L-2-Aminoadipate. L-2-Aminoadipate + 2-Oxoglutarate <=> 2-Oxoadipate + L-Glutamate (R01939, EC 2.6.1.39). Catalysed by 2-aminoadipate transaminase: DDW44_00430.
meso-2,6-Diaminoheptanedioate => UDP-N-acetylmuramoyl-L-alanyl-gamma-D-glutamyl-meso-2,6-diaminopimelate. ATP + UDP-N-acetylmuramoyl-L-alanyl-D-glutamate + meso-2,6-Diaminoheptanedioate <=> ADP + Orthophosphate + UDP-N-acetylmuramoyl-L-alanyl-gamma-D-glutamyl-meso-2,6-diaminopimelate (R02788, EC 6.3.2.13). Catalysed by UDP-N-acetylmuramoyl-L-alanyl-D-glutamate--2,6-diaminopimelate ligase: DDW44_03705.
UDP-N-acetylmuramoyl-L-alanyl-gamma-D-glutamyl-meso-2,6-diaminopimelate => UDP-N-acetylmuramoyl-L-alanyl-D-glutamyl-6-carboxy-L-lysyl-D-alanyl-D-alanine. ATP + UDP-N-acetylmuramoyl-L-alanyl-gamma-D-glutamyl-meso-2,6-diaminopimelate + D-Alanyl-D-alanine <=> ADP + Orthophosphate + UDP-N-acetylmuramoyl-L-alanyl-D-glutamyl-6-carboxy-L-lysyl-D-alanyl-D-alanine (R04617, EC 6.3.2.10). Catalysed by UDP-N-acetylmuramoyl-tripeptide--D-alanyl-D-alanine ligase: DDW44_03700.
L-Homoserine <=> L-Aspartate 4-semialdehyde. L-Homoserine + NAD+ <=> L-Aspartate 4-semialdehyde + NADH + H+ (R01773, EC 1.1.1.3). Catalysed by homoserine dehydrogenase: DDW44_20955.
L-Homoserine <=> L-Aspartate 4-semialdehyde. L-Homoserine + NADP+ <=> L-Aspartate 4-semialdehyde + NADPH + H+ (R01775, EC 1.1.1.3). Catalysed by homoserine dehydrogenase: DDW44_20955.

Other genes on the map:
DDW44_16570: lysine biosynthesis protein LysW [K05826]

This pathway is Lysine biosynthesis - Streptomyces tirandamycinicus.
KEGG pathway stir00300
Class: Metabolism > Amino acid metabolism

Modules complete in this genome:
Lysine biosynthesis, succinyl-DAP pathway, aspartate => lysine (M00016)
